Corynebacterium diphtheriae 241
===============================

Carbohydrate-active enzymes of this genome, by CAZy family (locus or protein name [GenBank protein]).
Taxonomy ID: 698966
Lineage: cellular organisms; Bacteria; Bacillati; Actinomycetota; Actinomycetes; Mycobacteriales; Corynebacteriaceae; Corynebacterium; Corynebacterium diphtheriae
Glycoside Hydrolases (GH) in 20 proteins; GlycosylTransferases (GT) in 23 proteins; Carbohydrate Esterases (CE) in 6 proteins; Carbohydrate-Binding Modules (CBM) in 3 proteins

GH3 (1): CD241_2060 [AEX45112.1]
GH13 (3): CD241_0975 (GlgE) [AEX44040.1]; CD241_0469 [AEX43536.1]; CD241_0470 [AEX43537.1]
GH18 (1): CD241_2076 (fragment) [AEX45128.1]
GH25 (1): CD241_2193 [AEX45245.1]
GH32 (1): CD241_0897 [AEX43962.1]
GH33 (2): CD241_0285 [AEX43353.1]; CD241_0480 (NanH) [AEX43547.1]
GH76 (1): CD241_1987 [AEX45040.1]
GH77 (1): CD241_1658 (MalQ) [AEX44715.1]
GH183 (1): CD241_1912 [AEX44967.1]
GHnc (5): CD241_0823 [AEX43890.1]; CD241_0786 (RpfB) [AEX43853.1]; CD241_0701 [AEX43768.1]; CD241_1998 [AEX45051.1]; CD241_0720 [AEX43787.1]
GT2 (4): CD241_1157 (Ppm1) [AEX44222.1]; CD241_2087 (GlfT) [AEX45139.1]; CD241_0166 [AEX43233.1]; CD241_0620 (WbbL) [AEX43687.1]
GT4 (6): CD241_0899 (GlgA) [AEX43964.1]; CD241_0326 (MshA) [AEX43393.1]; CD241_1556 (Pimb') [AEX44613.1]; CD241_0363 [AEX43430.1]; CD241_1326 (PimA) [AEX44389.1]; CD241_2064 [AEX45116.1]
GT20 (1): CD241_1859 (OtsA) [AEX44914.1]
GT28 (1): CD241_1534 (MurG) [AEX44591.1]
GT39 (1): CD241_0780 [AEX43847.1]
GT51 (2): CD241_2181 (Pbp1A) [AEX45233.1]; CD241_0251 (Pbp1B) [AEX43318.1]
GT53 (1): CD241_0158 (EmbC) [AEX43225.1]
GT81 (1): CD241_0893 [AEX43958.1]
GT85 (1): CD241_0159 (AftA) [AEX43226.1]
GT87 (2): CD241_1937 [AEX44992.1]; CD241_2152 [AEX45204.1]
GT89 (1): CD241_2084 [AEX45136.1]
GT119 (2): CD241_1535 (Ftsw2) [AEX44592.1]; CD241_0046 (Ftsw1) [AEX43113.1]
CE1 (2): CD241_2082 (CmtC) [AEX45134.1]; CD241_2083 (CmtB) [AEX45135.1]
CE4 (1): CD241_0179 [AEX43246.1]
CE9 (1): CD241_0457 [AEX43524.1]
CE14 (2): CD241_0833 (McA) [AEX43900.1]; CD241_0879 (MshB) [AEX43944.1]
CBM48+GH13 (3): CD241_1509 (GlgX) [AEX44566.1]; CD241_0809 [AEX43876.1]; CD241_0974 (GlgB) [AEX44039.1]